Pathway: Phagosome - Anoplophora glabripennis (Asian longhorned beetle)
KEGG pathway agb04145
Organism: Anoplophora glabripennis (Asian longhorned beetle) (Eukaryotes > Animals > Insects > Coleoptera)
Derived from the reference map by orthology, which does not show that the pathway is active here.
Class: Cellular Processes > Transport and catabolism

## Interactions and regulation (reference wiring, genes placed by orthology)
* Key: -> activation, -| inhibition, => induced expression, =| repressed expression, --- binding, -+- dissociation, ..> indirect effect, -/- lost interaction, ... state change.
* Rab5 --- Pi3K59F
* the complex of Dhc64C group (Dhc64C, btv, Dlic, 108907192 [DYNC1I]) + Rab7 --- the complex of 108903833 [TUBA] group (108903833 [TUBA], 108904944 [TUBA], 108907665 [TUBA], 108910248 [TUBA]) + 108904668 [TUBB] group (108904668 [TUBB], 108908671 [TUBB], 108908672 [TUBB], 108914706 [TUBB], 108917664 [TUBB])
* 108903833 [TUBA] group --- 108904668 [TUBB] group

## Genes
* 108916825: syntaxin-7 [K08488]
* 108903448: actin, cytoplasmic A3a [K05692]
* 108908261: actin, muscle-like [K05692]
* 108909424: actin-3-like [K05692]
* 108915778: actin, muscle [K05692]
* 108910171: dynamin isoform X1 [K01528; EC 3.6.5.5]
* 108910173: dynamin-like [K01528; EC 3.6.5.5]
* 108910596: syntaxin-18 [K08492]
* Sec22 (108904440): vesicle-trafficking protein SEC22b-B [K08517]
* Pi3K92E (108908090): phosphatidylinositol 4,5-bisphosphate 3-kinase catalytic subunit delta isoform [K00922; EC 2.7.1.153]
* Pi3K21B (108916999): phosphatidylinositol 3-kinase regulatory subunit alpha isoform X1 [K02649]
* Gapvd1 (108911094): receptor-mediated endocytosis protein 6 homolog [K27566]
* Rabex-5 (108912524): rab5 GDP/GTP exchange factor isoform X2 [K20131]
* Rab5 (108909727): ras-related protein Rab-5B [K07888]
* Pi3K59F (108917233): phosphatidylinositol 3-kinase catalytic subunit type 3 isoform X1 [K00914; EC 2.7.1.137]
* Hrs (108906599): hepatocyte growth factor-regulated tyrosine kinase substrate [K12182]
* 108917437: V-type proton ATPase catalytic subunit A [K02145; EC 7.1.2.2]
* Vha55 (108917149): V-type proton ATPase subunit B [K02147]
* Vha44 (108907587): V-type proton ATPase subunit C [K02148]
* 108910295: V-type proton ATPase subunit D [K02149]
* Vha26 (108909363): V-type proton ATPase subunit E [K02150]
* 108911480: V-type proton ATPase subunit F-like [K02151]
* Vha14-1 (108913638): V-type proton ATPase subunit F 1 [K02151]
* 108908130: V-type proton ATPase subunit G-like [K02152]
* 108909176: V-type proton ATPase subunit G-like [K02152]
* Vha13 (108915254): V-type proton ATPase subunit G [K02152]
* 108917814: V-type proton ATPase subunit e-like [K02153]
* Vha100-1 (108915775): V-type proton ATPase 116 kDa subunit a isoform X1 [K02154]
* 108917868: V-type proton ATPase 116 kDa subunit a isoform X1 [K02154]
* Vha100-2 (108917870): V-type proton ATPase 116 kDa subunit a [K02154]
* VhaAC39-1 (108915250): V-type proton ATPase subunit d [K02146]
* VhaSFD (108915068): V-type proton ATPase subunit H isoform X1 [K02144]
* Vha16-1 (108911201): V-type proton ATPase 16 kDa proteolipid subunit [K02155]
* 108909094: V-type proton ATPase 21 kDa proteolipid subunit-like [K03661]
* Atp6v0b (108909579): V-type proton ATPase 21 kDa proteolipid subunit [K03661]
* 108909898: V-type proton ATPase 21 kDa proteolipid subunit-like [K03661]
* VhaAC45 (108916973): V-type proton ATPase subunit S1 [K03662]
* Mon1 (108917749): vacuolar fusion protein MON1 homolog A [K20195]
* Ccz1 (108906366): vacuolar fusion protein CCZ1 homolog [K27045]
* Rab7 (108910929): ras-related protein Rab-7a [K07897; EC 3.6.5.2]
* 108916156: oxysterol-binding protein-related protein 2 [K20174]
* Dhc64C (108909762): dynein heavy chain, cytoplasmic [K10413]
* btv (108917410): cytoplasmic dynein 2 heavy chain 1 [K10414]
* 108907192: cytoplasmic dynein 1 intermediate chain isoform X1 [K10415]
* Dlic (108904092): cytoplasmic dynein 1 light intermediate chain 2 isoform X2 [K10416]
* 108909438: dynein light chain 1, cytoplasmic isoform X1 [K10418]
* robl (108913673): dynein light chain roadblock-type 2 [K10419]
* 108905812: dynein light chain Tctex-type-like [K10420]
* 108914610: dynein light chain Tctex-type [K10420]
* DCTN1-p150 (108914202): dynactin subunit 1 isoform X1 [K04648]
* DCTN2-p50 (108906726): dynactin subunit 2 [K10424]
* DCTN3-p24 (108912428): dynactin subunit 3 [K10425]
* DCTN4-p62 (108906357): dynactin subunit 4 [K10426]
* DCTN5-p25 (108917309): dynactin subunit 5 [K10427]
* DCTN6-p27 (108915937): dynactin subunit 6 [K10428]
* Arp1 (108905030): beta-centractin [K16575]
* Arp10 (108905367): actin-related protein 10 [K16576]
* 108903833: tubulin alpha-1 chain [K07374]
* 108904944: tubulin alpha-4 chain-like [K07374]
* 108907665: tubulin alpha chain-like [K07374]
* 108910248: tubulin alpha-3 chain [K07374]
* 108904668: tubulin beta chain [K07375]
* 108908671: tubulin beta-1 chain [K07375]
* 108908672: tubulin beta chain [K07375]
* 108914706: tubulin beta-2 chain-like [K07375]
* 108917664: tubulin beta chain-like [K07375]
* Vps39 (108915331): vam6/Vps39-like protein [K20183]
* Vps11 (108914960): vacuolar protein sorting-associated protein 11 homolog [K20179]
* lt (108915055): vacuolar protein sorting-associated protein 41 homolog isoform X1 [K20184]
* Vps16A (108915209): vacuolar protein sorting-associated protein 16 homolog isoform X1 [K20180]
* dor (108915709): vacuolar protein sorting-associated protein 18 homolog [K20181]
* car (108908853): vacuolar protein sorting-associated protein 33A [K20182]
* 108914751: lysosome-associated membrane glycoprotein 1-like [K06528]
* 108916242: mucin-2-like [K06528]
* 108905231: putative 1-phosphatidylinositol 3-phosphate 5-kinase [K00921; EC 2.7.1.150]
* Nos (108908391): nitric oxide synthase, salivary gland isoform X1 [K13240; EC 1.14.13.39]
* 108903179: LOW QUALITY PROTEIN: cathepsin L1-like [K01365; EC 3.4.22.15]
* 108903187: cathepsin L1-like [K01365; EC 3.4.22.15]
* 108903189: cathepsin L1-like [K01365; EC 3.4.22.15]
* 108903190: cathepsin L1 [K01365; EC 3.4.22.15]
* 108914553: uncharacterized protein LOC108914553 [K01365; EC 3.4.22.15]
* 108914558: cathepsin L-like proteinase [K01365; EC 3.4.22.15]
* 108914559: cathepsin L-like proteinase [K01365; EC 3.4.22.15]
* 108915196: cathepsin L-like proteinase [K01365; EC 3.4.22.15]
* 108915520: cathepsin L1 [K01365; EC 3.4.22.15]
* 108915525: cathepsin L [K01365; EC 3.4.22.15]
* 108915527: cathepsin L1-like [K01365; EC 3.4.22.15]
* 108915529: cathepsin L-like proteinase [K01365; EC 3.4.22.15]
* 111691304: cathepsin L1-like [K01365; EC 3.4.22.15]
* 111691305: cathepsin L-like proteinase [K01365; EC 3.4.22.15]
* 108903191: cathepsin L [K01368; EC 3.4.22.27]
* 108903193: cathepsin L [K01368; EC 3.4.22.27]
* 108909798: cathepsin L1-like [K01368; EC 3.4.22.27]
* 108914557: cathepsin L1 [K01368; EC 3.4.22.27]
* 108915519: cathepsin L-like proteinase [K01368; EC 3.4.22.27]
* 108903776: cathepsin B-like [K01363; EC 3.4.22.1]
* 108903839: cathepsin B [K01363; EC 3.4.22.1]
* 108907040: cathepsin B [K01363; EC 3.4.22.1]
* 108907042: cathepsin B-like [K01363; EC 3.4.22.1]
* 108907044: cathepsin B-like [K01363; EC 3.4.22.1]
* 108908125: cathepsin B-like [K01363; EC 3.4.22.1]
* 108908268: cathepsin B [K01363; EC 3.4.22.1]
* 108908272: cathepsin B-like [K01363; EC 3.4.22.1]
* 108916593: LOW QUALITY PROTEIN: gut-specific cysteine proteinase-like [K01363; EC 3.4.22.1]
* 108916595: cathepsin B-like [K01363; EC 3.4.22.1]
* 108904972: aspartic proteinase A2-like [K01379; EC 3.4.23.5]
* 108906372: lysosomal aspartic protease [K01379; EC 3.4.23.5]
* Sec61alpha (108905145): protein transport protein Sec61 subunit alpha [K10956]
* Sec61beta (108906025): protein transport protein Sec61 subunit beta [K09481]
* 108911869: protein transport protein Sec61 subunit gamma [K07342]
* 108917666: calreticulin [K08057]
* 108908604: calnexin [K08054]
* 108916650: calnexin-like [K08054]
* 108911674: integrin beta-PS isoform X1 [K05719]
* 108907585: cartilage oligomeric matrix protein [K04659]
* 108903310: ras-like GTP-binding protein RhoL [K04392]
* 108903602: ras-like GTP-binding protein RhoL [K04392]
* Rac1 (108909622): ras-related protein Rac1 [K04392]
* Mtl (108910013): ras-related C3 botulinum toxin substrate 1 [K04392]
* Rubicon (108907977): run domain Beclin-1-interacting and cysteine-rich domain-containing protein [K19330]
* 108910759: beclin-1-like protein [K08334]
* Uvrag (108905583): uncharacterized protein LOC108905583 [K21249]
* Vps15 (108912110): phosphoinositide 3-kinase regulatory subunit 4 isoform X1 [K08333; EC 2.7.11.1]
* 108904464: gamma-aminobutyric acid receptor-associated protein [K08341]
* 108907136: microtubule-associated proteins 1A/1B light chain 3C-like isoform X1 [K10435]
* 108906199: cysteine protease ATG4B [K08342; EC 3.4.22.-]
* Atg5 (108917379): autophagy protein 5 [K08339]
* Atg12 (108910306): autophagy protein 12-like [K08336]
* 108906140: autophagy-related protein 16-1 [K17890]
* 108913222: ubiquitin-like modifier-activating enzyme ATG7 isoform X1 [K08337]
* Atg3 (108906023): ubiquitin-like-conjugating enzyme ATG3 [K08343]
* Rab27 (108909990): ras-related protein Rab-27A [K07885]
* 108910665: synaptobrevin-1-like [K13504]
* 108913552: vesicle-associated membrane protein 2 isoform X1 [K13504]
* Vamp7 (108911492): vesicle-associated membrane protein 7 [K08515]
* 108917733: lysozyme [K13915; EC 3.2.1.17]
* 108917734: lysozyme-like [K13915; EC 3.2.1.17]
* 108904592: CD63 antigen [K06497]
* 108908041: CD63 antigen-like [K06497]
* 108908056: CD63 antigen-like [K06497]
* 108908387: 23 kDa integral membrane protein-like [K06497]
* 108914668: CD63 antigen-like [K06497]
* 108903843: aminopeptidase N [K11140; EC 3.4.11.2]
* 108913347: aminopeptidase N-like [K11140; EC 3.4.11.2]
* 108916894: aminopeptidase N-like [K11140; EC 3.4.11.2]
* 108917172: aminopeptidase N [K11140; EC 3.4.11.2]
* 108917237: aminopeptidase N isoform X1 [K11140; EC 3.4.11.2]
* 111692102: aminopeptidase N-like [K11140; EC 3.4.11.2]
* 108906266: alkaline phosphatase 4-like isoform X1 [K01077; EC 3.1.3.1]
* 108907121: membrane-bound alkaline phosphatase-like [K01077; EC 3.1.3.1]
* 108907122: membrane-bound alkaline phosphatase-like [K01077; EC 3.1.3.1]
* 108909108: alkaline phosphatase-like isoform X1 [K01077; EC 3.1.3.1]
* Alp12 (108909660): alkaline phosphatase [K01077; EC 3.1.3.1]
* 108912752: membrane-bound alkaline phosphatase [K01077; EC 3.1.3.1]
* 108912756: membrane-bound alkaline phosphatase isoform X1 [K01077; EC 3.1.3.1]
* 111691312: membrane-bound alkaline phosphatase-like [K01077; EC 3.1.3.1]
